L-homocysteine biosynthesis in Arenibacter nanhaiticus

Class: Amino-acid biosynthesis. Proteins placed by automatic annotation (unreviewed entries).

Sub-pathway: L-homocysteine from S-adenosyl-L-homocysteine
Step 1 of 1: adenosylhomocysteinase (EC 3.13.2.1). Genes: ahcY (SAMN04487911_12222, A0A1M6JJ15)
  S-adenosyl-L-homocysteine + H2O = L-homocysteine + adenosine [RHEA:21708]
